# RNA biosynthesis > transcriptional regulation > NIN-like  transcription factor superfamily

Organism: Carica papaya
Source: MapMan bin assignment (PLAZA 5.0)

RNA biosynthesis > transcriptional regulation > NIN-like  transcription factor superfamily > transcription factor (RKD) (3):
Cpa.g.sc126.43, Cpa.g.sc3.98, Cpa.g.sc423.7

RNA biosynthesis > transcriptional regulation > NIN-like  transcription factor superfamily > transcription factor (NLP) (3):
- Cpa.g.sc20.206
- Cpa.g.sc26.186
- Cpa.g.sc9.328

Identifier: 15.5.6
Parent bin: RNA biosynthesis > transcriptional regulation
Child terms with annotated genes: RNA biosynthesis > transcriptional regulation > NIN-like  transcription factor superfamily > transcription factor (RKD) (3); RNA biosynthesis > transcriptional regulation > NIN-like  transcription factor superfamily > transcription factor (NLP) (3)
